Organism: Methanospirillum purgamenti. Proteins placed by automatic annotation (unreviewed entries).

Sub-pathway: S-adenosyl-L-methionine from L-methionine
Step 1 of 1: methionine adenosyltransferase (EC 2.5.1.6). Genes: mat (KHC33_09095, A0A8E7AWF2)
  L-methionine + ATP + H2O = S-adenosyl-L-methionine + phosphate + diphosphate [RHEA:21080]

Not placed at a step:
Member: S-adenosylhomocysteine deaminase (EC 3.5.4.28); 5'-deoxyadenosine deaminase (EC 3.5.4.41); S-methyl-5'-thioadenosine deaminase (EC 3.5.4.31); adenosine deaminase (EC 3.5.4.4). Genes: dadD (KHC33_16875, A0A8E7B0N7)
  S-adenosyl-L-homocysteine + H2O + H(+) = S-inosyl-L-homocysteine + NH4(+) [RHEA:20716]
  5'-deoxyadenosine + H2O + H(+) = 5'-deoxyinosine + NH4(+) [RHEA:42892]
  S-methyl-5'-thioadenosine + H2O + H(+) = S-methyl-5'-thioinosine + NH4(+) [RHEA:25025]
  adenosine + H2O + H(+) = inosine + NH4(+) [RHEA:24408]

Pathway: S-adenosyl-L-methionine biosynthesis (amino-acid biosynthesis) in Methanospirillum purgamenti.
